Organism: Streptomyces klenkii. Proteins placed by automatic annotation (unreviewed entries).

Sub-pathway: L-methionine from S-methyl-5-thio-alpha-D-ribose 1-phosphate
Step 1 of 6: S-methyl-5-thioribose-1-phosphate isomerase (EC 5.3.1.23). Genes: mtnA (D7231_31205, A0A3B0ANR8)
  5-(methylsulfanyl)-alpha-D-ribose 1-phosphate = 5-(methylsulfanyl)-D-ribulose 1-phosphate [RHEA:19989]

Pathway: L-methionine biosynthesis via salvage pathway (amino-acid biosynthesis) in Streptomyces klenkii.
